EMBL GEMs Gelidibacter mesophilus DSM 14095: Methionine Metabolism
Organism: Gelidibacter mesophilus DSM 14095
19 reactions and 14 genes.
The model file names no subsystems; reactions are grouped by the subsystem or pathway that their identifiers have in BiGG, VMH, KEGG or MetaCyc, so a group may be only a fragment of its pathway.

- Acetyl-CoA + L-Homoserine ⇌ CoA + O Acetyl L homoserine in the cytosol. Homoserine O trans acetylase (EC 2.3.1.31), encoded by WP_027125770.1.
- Hydrogen sulfide + O Acetyl L homoserine → Acetate + H+ + L-Homocysteine in the cytosol. O acetylhomoserine  thiol  lyase (EC 2.5.1.49), encoded by WP_027125596.1 or WP_027125770.1.
- S-Adenosyl-L-homocysteine + H2O ⇌ Adenosine + L-Homocysteine in the cytosol. Adenosylhomocysteinase (EC 3.3.1.1), encoded by WP_027127418.1.
- L-Homocysteine + L-Serine → L-Cystathionine + H2O in the cytosol. Cystathionine beta synthase (EC 4.2.1.22), encoded by WP_027125478.1 or WP_027126919.1.
- L-Cystathionine + H2O → 2-Oxobutanoate + L-Cysteine + Ammonium in the cytosol. Cystathionine g lyase (EC 4.4.1.1), encoded by WP_027125596.1.
- L-Cysteine + O Acetyl L homoserine → Acetate + L-Cystathionine + H+ in the cytosol. Metb1 (EC 2.5.1.48), encoded by WP_027125596.1.
- L-Cysteine + O-Succinyl-L-homoserine → L-Cystathionine + H+ + Succinate in the cytosol. O-succinylhomoserine lyase (L-cysteine) (EC 2.5.1.48), encoded by WP_027125596.1 or WP_027125770.1.
- 5-Methyltetrahydrofolate + L-Homocysteine → H+ + L-Methionine + 5,6,7,8-Tetrahydrofolate in the cytosol. Methionine synthase (EC 2.1.1.13), encoded by WP_027125786.1.
- ATP + H2O + L-Methionine → S-Adenosyl-L-methionine + Phosphate + Diphosphate in the cytosol. Methionine adenosyltransferase (EC 2.5.1.6), encoded by WP_027125769.1.
- S-Adenosyl-L-methionine + Cytosine ⇌ S-Adenosyl-L-homocysteine + H+ + 5-Methylcytosine in the cytosol. Cytosine 5 methyltransferase (EC 2.1.1.37), no gene assigned.
- H2O + L-Methionine → 2-Oxobutanoate + Ammonium + Methanethiol in the cytosol. Methionine g lyase (EC 4.4.1.11), encoded by WP_027125773.1.
- Hydrogen peroxide + L-Methionine → H2O + L-Methionine Sulfoxide in the cytosol. Methionine oxidation (spontaneous), spontaneous (no gene).
- L-Methionine Sulfoxide + Reduced thioredoxin → H2O + L-Methionine + Oxidized thioredoxin in the cytosol. L-methionine-S-oxide reductase (EC 1.8.4.14), encoded by WP_027125988.1 or WP_084647740.1 or (WP_027126599.1 and WP_084647740.1) or (WP_027127359.1 and WP_084647740.1).
- Hydrogen peroxide + L-Methionine → H2O + L-methionine-R-sulfoxide in the cytosol. Methionine oxidation 2 (spontaneous), spontaneous (no gene).
- L-methionine-R-sulfoxide + Reduced thioredoxin → H2O + L-Methionine + Oxidized thioredoxin in the cytosol. L-methionine-R-sulfoxide reductase (EC 1.8.4.14), encoded by WP_027125171.1 or WP_027125988.1 or (WP_027125984.1 and WP_027126599.1) or (WP_027125984.1 and WP_027127359.1).
- 5-Methyltetrahydrofolate + L-Homocysteine → L-Methionine + 5,6,7,8-Tetrahydrofolate in the cytosol. METS (EC 2.1.1.13), encoded by WP_027125786.1.
- L-Homoserine + Succinyl-CoA → CoA + O-Succinyl-L-homoserine in the cytosol. Homoserine O-succinyltransferase (EC 2.3.1.46), no gene assigned.
- Hydrogen sulfide + O-Succinyl-L-homoserine → H+ + L-Homocysteine + Succinate in the cytosol. O-succinylhomoserine lyase (H2S) (EC 2.5.1.48), encoded by WP_027125596.1 or WP_027125770.1.
- H2O + O-Succinyl-L-homoserine → 2-Oxobutanoate + H+ + Ammonium + Succinate in the cytosol. O succinylhomoserine lyase  elimination   reversible (EC 4.2.99.9), encoded by WP_027125596.1.

Genes: WP_027127418.1, WP_027125596.1, WP_027125770.1, WP_027125478.1, WP_027126919.1, WP_027125769.1, WP_027125773.1, WP_027125786.1, WP_027125988.1, WP_084647740.1, WP_027126599.1, WP_027127359.1, WP_027125171.1, WP_027125984.1